Glycine, serine and threonine metabolism in Loxodonta africana
Subsystem of 9785 (GEMsforTrophicLevels), a genome-scale metabolic model of Loxodonta africana. It holds 67 reactions and 54 genes.

reaction | equation | compartment | EC | gene rule | PMID
HMR_0457 | ATP + glycerate -> 3-phospho-D-glycerate + ADP + H+ | cytosol | 2.7.1.31 | GLYCTK | 16753811, 216417, 2537226, 6252205
HMR_3839 | 3-phospho-D-glycerate + NAD+ <-> 3-phosphonooxypyruvate + H+ + NADH | cytosol | 1.1.1.95 | PHGDH or UBAC2 | 14645240
HMR_3841 | 3-phosphonooxypyruvate + glutamate <-> 3-phosphoserine + AKG | cytosol | 2.6.1.52 | PSAT1 | 12633500, 6089514
HMR_3843 | 3-phosphoserine + H2O -> Pi + serine | cytosol | 3.1.3.3 | PSPH or ENSLAFG00000018483 | 4307821
HMR_3845 | serine + THF <-> 5,10-methylene-THF + glycine + H2O | cytosol | 2.1.2.1 | SHMT1 | 10762066, 6821365, 8505317
HMR_3901 | glycine + SAM -> H+ + SAH + sarcosine | cytosol | 2.1.1.20 | GNMT | 9597750
N, N-Dimethylglycine:Electron-Transfer Flavoprotein Oxidoreductase (Demethylating) | formaldehyde + H+ + NADPH + sarcosine <-> dimethylglycine + H2O + NADP+ | cytosol | 1.5.8.4 | PDPR or DMGDH | -
HMR_4582 | arginine + glycine <-> guanidinoacetate + ornithine | cytosol | 2.1.4.1 | GATM | 15465786, 9148748
Formation of Hexanoyl-Glycine | glycine + hexanoyl-CoA -> CoA + H+ + Hexanoyl-Glycine | cytosol | 2.3.1.13 | ENSLAFG00000025895 or ENSLAFG00000028246 or ENSLAFG00000030640 | 500826, 8283379, 22133302, 8725270
Formation of Suberyl-Glycine | glycine + Suberyl Coenzyme A -> CoA + H+ + Suberyl-Glycine | cytosol | 2.3.1.13 | ENSLAFG00000025895 or ENSLAFG00000028246 or ENSLAFG00000030640 | 2775902, 947635
L-allo-threonine acetaldehyde-lyase (glycine-forming) | L-Allothreonine <-> acetaldehyde + glycine | cytosol | 4.1.2.48, 4.1.2.49 | - | -
HMR_3883 | serine -> H+ + NH3 + pyruvate | cytosol | 4.3.1.17, 4.3.1.19 | SDS or SDSL or SRR | 4433562
HMR_4198 | pyruvate + serine -> alanine + hydroxypyruvate | cytosol | 2.6.1.51 | AGXT | 10347152, 6469715
HMR_4199 | H2O + N-acetyl-L-alanine <-> acetate + alanine | cytosol | 3.5.1.14 | ACY1 | 9518469
HMR_4937 | alanine + GSH <-> cys-gly + gamma-L-glutamyl-L-alanine | cytosol | 2.3.2.2 | GGT6 or GGT5 or GGT1 or GGT7 | 7892271
HMR_4466 | hydroxypyruvate -> 2-hydroxy-3-oxopropanoate | cytosol | 5.3.1.22 | HYI | -
HMR_4200 | serine -> dehydroalanine + H2O | cytosol | 4.3.1.17, 4.3.1.19 | SDS or SDSL or SRR | 4433562
HMR_3974 | dehydroalanine + H2O -> H+ + NH3 + pyruvate | cytosol | 4.3.1.17, 4.3.1.19 | SDS or SDSL or SRR | 15618015, 4156834
HMR_0460 | ATP + glycerate -> 3-phospho-D-glycerate + ADP + H+ | mitochondria | 2.7.1.31 | GLYCTK | 16753811, 216417, 2537226, 6252205
HMR_3750 | CoA + H+ + isobutyrylglycine <-> glycine + isobutyryl-CoA | mitochondria | 2.3.1.13 | ENSLAFG00000007226 or ENSLAFG00000025895 or ENSLAFG00000028246 or ENSLAFG00000030640 | 3707752
HMR_3771 | CoA + H+ + isovalerylglycine <-> glycine + isovaleryl-CoA | mitochondria | 2.3.1.13 | ENSLAFG00000007226 or ENSLAFG00000025895 or ENSLAFG00000028246 or ENSLAFG00000030640 | 3707752
HMR_3772 | 3-methylcrotonoylglycine + CoA + H+ <-> 3-methylcrotonyl-CoA + glycine | mitochondria | 2.3.1.13 | ENSLAFG00000007226 or ENSLAFG00000025895 or ENSLAFG00000028246 or ENSLAFG00000030640 | 657530, 11406611
HMR_3770 | 3-methylcrotonyl-CoA + FADH2 <-> FAD + isovaleryl-CoA | mitochondria | 1.3.8.5 | ACADSB | -
HMR_3782 | 2-methylbutyryl-CoA + glycine <-> 2-methylbutyrylglycine + CoA + H+ | mitochondria | 2.3.1.13 | ENSLAFG00000007226 or ENSLAFG00000025895 or ENSLAFG00000028246 or ENSLAFG00000030640 | 3707752
HMR_3939 | 2-amino-3-oxoadipate + CoA <-> glycine + succinyl-CoA | mitochondria | 2.3.1.37 | ALAS1 or CPNE7 or ALAS2 | 7592562
HMR_4742 | glycine + H+ + succinyl-CoA -> 5-aminolevulinate + CO2 + CoA | mitochondria | 2.3.1.37 | ALAS1 or CPNE7 or ALAS2 | 7592562
HMR_4792 | 5,10-methylene-THF + glycine + H2O <-> serine + THF | mitochondria | 2.1.2.1 | SHMT2 | 10762066, 6821365, 8505317
HMR_8434 | S-aminomethyldihydrolipoamide + THF -> 5,10-methylene-THF + dihydrolipoamide + H+ + NH3 | mitochondria | 1.8.1.4, 2.1.2.10 | GLDC and DLD and AMT and GCSH | -
HMR_6409 | H+ + lipoamide + NADH <-> dihydrolipoamide + NAD+ | mitochondria | 1.8.1.4, 2.1.2.10 | GLDC and DLD and AMT and GCSH | 2643922
HMR_8436 | S-aminomethyldihydrolipoylprotein + THF -> 5,10-methylene-THF + dihydrolipoylprotein + H+ + NH3 | mitochondria | 1.8.1.4, 2.1.2.10 | GLDC and DLD and AMT and GCSH | -
HMR_8437 | H+ + lipoylprotein + NADH <-> dihydrolipoylprotein + NAD+ | mitochondria | 1.8.1.4, 2.1.2.10 | GLDC and DLD and AMT and GCSH | -
HMR_8433 | glycine + H+ + lipoamide -> CO2 + S-aminomethyldihydrolipoamide | mitochondria | 1.8.1.4, 2.1.2.10 | GLDC and DLD and AMT and GCSH | -
HMR_8435 | glycine + H+ + lipoylprotein -> CO2 + S-aminomethyldihydrolipoylprotein | mitochondria | 1.4.4.2 | GLDC and DLD and AMT and GCSH | -
Acetylation of Glycine | acetyl-CoA + glycine -> CoA + H+ + Acetyl-Glycine | mitochondria | - | - | 24816252
Formation of Propionyl-Glycine | glycine + propanoyl-CoA <-> CoA + H+ + Propionyl-Glycine | mitochondria | 2.3.1.13 | ENSLAFG00000025895 or ENSLAFG00000028246 or ENSLAFG00000030640 | -
Formation of Tiglylglycine | glycine + tiglyl-CoA <-> CoA + H+ + Tiglyl Glycine | mitochondria | 2.3.1.13 | ENSLAFG00000025895 or ENSLAFG00000028246 or ENSLAFG00000030640 | -
HMR_3752 | FADH2 + methacrylyl-CoA <-> FAD + isobutyryl-CoA | mitochondria | 1.3.8.5 | ACADSB | -
HMR_3784 | 2-methylbutyryl-CoA + FAD <-> FADH2 + tiglyl-CoA | mitochondria | 1.3.8.5 | ACADSB | -
HMR_3794 | CoA + H+ + N-acetyl-L-alanine <-> acetyl-CoA + alanine | mitochondria | 2.3.1.1 | NAGS | 12594532, 12459178
Acetylation of Threonine | acetyl-CoA + threonine -> CoA + H+ + Acetyl-Threonine | mitochondria | - | - | 24816252
Acetylation of Homoserine | acetyl-CoA + homoserine -> CoA + H+ + Acetylhomoserine | mitochondria | - | - | 24816252
HMR_4788 | alanine + glyoxalate -> glycine + pyruvate | mitochondria | 2.6.1.44 | AGXT or AGXT2 | -
HMR_3849 | H2O + O2 + sarcosine -> formaldehyde + glycine + H2O2 | peroxisome | 1.5.3.1, 1.5.99.1 | SARDH or PIPOX | -
HMR_4789 | glycine + H2O + O2 -> glyoxalate + H+ + H2O2 + NH3 | peroxisome | 1.4.3.3 | DAO | -
HMR_4791 | alanine + glyoxalate -> glycine + pyruvate | peroxisome | 2.6.1.44 | AGXT | -
HMR_4467 | pyruvate + serine -> alanine + hydroxypyruvate | peroxisome | 2.6.1.51 | AGXT | -
HMR_3852 | aminoacetone + H2O + O2 -> H+ + H2O2 + methylglyoxal + NH3 | cytosol | 1.4.3.21 | LOC100673883 | -
HMR_3856 | H+ + methylglyoxal + NADH -> D-lactaldehyde + NAD+ | cytosol | 1.1.1.79, 1.1.1.81 | GRHPR | -
HMR_3860 | H+ + L-2-amino-3-oxobutanoic acid -> aminoacetone + CO2 | mitochondria | - | - | -
HMR_4584 | ATP + creatine <-> ADP + creatine-phosphate + H+ | cytosol | 2.7.3.2 | CKMT1B or CKMT2 or CKB or CKM | -
HMR_4696 | choline + NAD+ -> betaine_aldehyde + H+ + NADH | cytosol | 1.1.99.1 | CHDH | -
HMR_4697 | betaine_aldehyde + H2O + NAD+ -> betaine + 2 H+ + NADH | cytosol | 1.2.1.8 | ALDH7A1 | 10505788, 7646513
HMR_4699 | betaine + homocysteine -> dimethylglycine + methionine | cytosol | 2.1.1.5 | BHMT2 or LOC100672133 | -
HMR_4698 | betaine_aldehyde + H2O + NADP+ -> betaine + 2 H+ + NADPH | cytosol | 1.2.1.8 | ALDH7A1 | 10505788, 7646513
HMR_8439 | dimethylglycine + FAD + H2O -> FADH2 + formaldehyde + sarcosine | mitochondria | 1.5.8.4 | DMGDH | -
HMR_8441 | choline + FAD -> betaine_aldehyde + FADH2 | mitochondria | 1.1.99.1 | CHDH | -
HMR_8440 | betaine_aldehyde + H2O + NAD+ -> betaine + 2 H+ + NADH | mitochondria | 1.2.1.8 | ALDH7A1 | -
HMR_9718 | ATP + homoserine -> ADP + H+ + O-phospho-L-homoserine | cytosol | 2.7.1.39 | - | -
HMR_9486 | H2O + O-phospho-L-homoserine -> Pi + threonine | cytosol | 4.2.3.1 | THNSL1 | -
HMR_4284 | threonine -> acetaldehyde + glycine | cytosol | - | - | -
HMR_4348 | threonine -> 2-oxobutyrate + H+ + NH3 | cytosol | 4.3.1.19 | SDS or SDSL | -
HMR_8442 | 2-oxobutyrate + CoA + NAD+ -> CO2 + NADH + propanoyl-CoA | cytosol | 1.2.7.2 | - | -
L-threonine:NAD+ oxidoreductase | NAD+ + threonine <-> H+ + NADH + L-2-amino-3-oxobutanoic acid | cytosol | 1.1.1.103 | - | -
HMR_5392 | 6 ATP + 6 glutamate + THF -> 6 ADP + 6 H+ + 6 Pi + THF-hexaglutamate | cytosol | 6.3.2.17 | FPGS | 16859665, 2645826, 2695555, 7027025, 7142207
HMR_5393 | 6 H2O + THF-hexaglutamate -> 6 glutamate + THF | cytosol | 3.4.19.9 | GGH | 12909365, 16859665
HMR_7702 | glyoxalate + H+ + NADPH <-> glycolate + NADP+ | cytosol | 1.1.1.79, 1.1.1.81 | GRHPR | -
HMR_7703 | glycolate + O2 -> glyoxalate + H2O2 | cytosol | 1.1.3.15 | HAO2 or HAO1 | -